MapMan bin: Chromatin organisation > post-translational histone modification > histone acetylation > NuA4 histone acetyltransferase complex > module shared with NuA4/SWR1 complexes > recruitment factor component SWC4
Species: Acer truncatum
Database: MapMan bin assignment (PLAZA 5.0)
Identifier: 12.3.1.1.5.3
Parent bin: Chromatin organisation > post-translational histone modification > histone acetylation > NuA4 histone acetyltransferase complex > module shared with NuA4/SWR1 complexes

Genes assigned to this bin (1):
- Atru.chr5.940
